FoF1-type ATP synthase in Fannyhessea vaginae FDAARGOS 934

Genome GCF_016026575.1 (Actinomycetota); 8 of 12 orthologous groups present.

- AtpA, FoF1-type ATP synthase, alpha subunit (COG0056; EC 7.1.2.2): I6G91_RS03935 (WP_006303276.1, 551 aa)
  ATP + H2O + 4 H(+)(in) = ADP + phosphate + 5 H(+)(out)
- AtpD, FoF1-type ATP synthase, beta subunit (COG0055; EC 7.1.2.2): I6G91_RS03925 (WP_006303274.1, 491 aa)
  ATP + H2O + 4 H(+)(in) = ADP + phosphate + 5 H(+)(out)
- AtpG, FoF1-type ATP synthase, gamma subunit (COG0224; EC 7.1.2.2): I6G91_RS03930 (WP_006303275.1, 304 aa)
  ATP + H2O + 4 H(+)(in) = ADP + phosphate + 5 H(+)(out)
- AtpH, FoF1-type ATP synthase, delta subunit (COG0712; EC 7.1.2.2): I6G91_RS03940 (WP_006303277.1, 157 aa)
  ATP + H2O + 4 H(+)(in) = ADP + phosphate + 5 H(+)(out)
- AtpC, FoF1-type ATP synthase, epsilon subunit (COG0355; EC 7.1.2.2): I6G91_RS03920 (WP_006303273.1, 141 aa)
  ATP + H2O + 4 H(+)(in) = ADP + phosphate + 5 H(+)(out)
- AtpB, FoF1-type ATP synthase, membrane subunit a (COG0356; EC 7.1.2.2): I6G91_RS03955 (WP_006303280.1, 266 aa)
  ATP + H2O + 4 H(+)(in) = ADP + phosphate + 5 H(+)(out)
- AtpF, FoF1-type ATP synthase, membrane subunit b or b' (COG0711; EC 7.1.2.2): I6G91_RS03945 (WP_006303278.1, 212 aa)
  ATP + H2O + 4 H(+)(in) = ADP + phosphate + 5 H(+)(out)
- AtpE, FoF1-type ATP synthase, membrane subunit c/Archaeal/vacuolar-type H+-ATPase, subunit K (COG0636; EC 7.1.2.2): I6G91_RS03950 (WP_006303279.1, 64 aa)
  ATP + H2O + 4 H(+)(in) = ADP + phosphate + 5 H(+)(out)
Not found in this genome: AtpI (COG3312), AtpZ (COG5336), Atp1 (COG5756), AtpR (COG5757)
